Organism: Anseongella ginsenosidimutans. Proteins placed by automatic annotation (unreviewed entries).

Sub-pathway: glutathione from L-cysteine and L-glutamate
Step 2 of 2: glutathione synthase (EC 6.3.2.3). Genes: gshB (EDD80_10965, A0A4V2UTG4)
  gamma-L-glutamyl-L-cysteine + glycine + ATP = glutathione + ADP + phosphate + H(+) [RHEA:13557]

Pathway: glutathione biosynthesis (sulfur metabolism) in Anseongella ginsenosidimutans.
